A KEGG organism pathway
Organism: Paenibacillus polygoni (Prokaryotes > Bacteria > Bacilli > Paenibacillus)
The steps and any description are KEGG's general ones. This genome's genes are matched to them by orthology.

Genes
  QPK24_05225: 5-formyltetrahydrofolate cyclo-ligase [K01934; EC 6.3.3.2]
  QPK24_15420: dihydrofolate reductase [K00287; EC 1.5.1.3]
  glyA (QPK24_21910): serine hydroxymethyltransferase [K00600; EC 2.1.2.1]
  QPK24_15425: thymidylate synthase [K00560; EC 2.1.1.45]
  metH (QPK24_15590): methionine synthase [K00548; EC 2.1.1.13]

The pathway described above: Folate transport and metabolism - Paenibacillus polygoni
KEGG pathway ppog04981
Class: Organismal Systems > Digestive system
